Organism: Oropetium thomaeum
Source: MapMan bin assignment (PLAZA 5.0)

Genes assigned to this bin (2):
- Ot_Chr7_g16789
- Ot_Chr9_g23195

MapMan bin: Protein biosynthesis > ribosome biogenesis > small ribosomal subunit (SSU) > SSU proteome > component RPS3
Identifier: 17.1.3.1.3
Parent bin: Protein biosynthesis > ribosome biogenesis > small ribosomal subunit (SSU) > SSU proteome
